L-methionine biosynthesis via salvage pathway in Bacillus anthracis

Class: Amino-acid biosynthesis. Proteins placed by automatic annotation (unreviewed entries).

Other members. Genes: GBAA_2564 (A0A1T3V4I3), GBAA_2866 (A0A384KMD3), BA_2866 (A0A6L8Q0I3), BA_2564 (A0AAC8N9W6)
